Pathway: Fluorobenzoate degradation - Mycolicibacterium arabiense
KEGG pathway marz00364
Organism: Mycolicibacterium arabiense (Prokaryotes > Bacteria > Actinomycetota > Mycolicibacterium)
The steps and any description are KEGG's general ones. This genome's genes are matched to them by orthology.
Class: Metabolism > Xenobiotics biodegradation and metabolism

## Reactions
- Bromoxynil => 3,5-Dibromo-4-hydroxybenzamide. Bromoxynil + H2O <=> 3,5-Dibromo-4-hydroxybenzamide (R07780, EC 4.2.1.84). Catalysed by nitrile hydratase subunit alpha: nthA (MARA_21480); nitrile hydratase subunit beta: MARA_21470.
- 5-Fluoromuconolactone => 2-Maleylacetate. 5-Fluoromuconolactone + H2O <=> 2-Maleylacetate + Hydrofluoric acid (R08120, EC 3.1.1.45). Catalysed by carboxymethylenebutenolidase: MARA_37010, MARA_40850.
- 4-Fluoromuconolactone => 2-Maleylacetate. 4-Fluoromuconolactone + H2O <=> 2-Maleylacetate + Hydrofluoric acid (R08121, EC 3.1.1.45). Catalysed by carboxymethylenebutenolidase: MARA_37010, MARA_40850.
